Two-component system - Delftia acidovorans
KEGG pathway dac02020
Organism: Delftia acidovorans (Prokaryotes > Bacteria > Betaproteobacteria > Delftia)
The steps and any description are KEGG's general ones. This genome's genes are matched to them by orthology.
Class: Environmental Information Processing > Signal transduction

Two-component signal transduction systems enable bacteria to sense, respond, and adapt to changes in their environment or in their intracellular state. Each two-component system consists of a sensor protein-histidine kinase (HK) and a response regulator (RR). In the prototypical two-component pathway, the sensor HK phosphorylates its own conserved His residue in response to a signal(s) in the environment. Subsequently, the phosphoryl group of HK is transferred onto a specific Asp residue on the RR. The activated RR can then effect changes in cellular physiology, often by regulating gene expression. Two-component pathways thus often enable cells to sense and respond to stimuli by inducing changes in transcription.

## Interactions and regulation (reference wiring, genes placed by orthology)
* Orthophosphate is linked to Daci_4912 [phoR] (relation type not given).
* Daci_4912 [phoR] activates Daci_4913 [phoB] by phosphorylation.
* Daci_4913 [phoB] induces expression of Daci_5567 [ALP]/Daci_5568 [ALP].
* Nitrate/Nitrite is linked to Daci_1105 [narX] (relation type not given).
* Daci_1105 [narX] activates Daci_1106 [narL] by phosphorylation.
* Daci_1106 [narL] induces expression of Daci_1109 [narG], Daci_1110 [narH], Daci_1111 [narJ] and Daci_1112 [narI].
* Potassium cation is linked to Daci_2851 [envZ] (relation type not given).
* Daci_2851 [envZ] activates Daci_2852 [ompR] by phosphorylation.
* Daci_5424 [creC] activates Daci_5423 [creB] by phosphorylation.
* D-Glucose is linked to Daci_3078 [rcsC]/Daci_3080 [rcsC]/Daci_3937 [rcsC] (relation type not given).
* Copper is linked to Daci_0452 [cusS]/Daci_1092 [cusS]/Daci_1712 [cusS] (relation type not given).
* Daci_0452 [cusS]/Daci_1092 [cusS]/Daci_1712 [cusS] activates Daci_0451 [cusR] group (Daci_0451 [cusR], Daci_0726 [cusR], Daci_1091 [cusR], Daci_1713 [cusR], Daci_1729 [cusR]) by phosphorylation.
* Daci_0451 [cusR] group induces expression of Daci_0475 [cusC], Daci_0471 [cusF], Daci_0474 [cusB] and Daci_0473 [cusA].
* Daci_3144 [baeS] activates Daci_3145 [baeR] by phosphorylation.
* Daci_3145 [baeR] represses expression of Daci_2256 [mdtA]/Daci_2420 [mdtA], Daci_2257 [mdtB]/Daci_2419 [mdtB] and Daci_2258 [mdtC]/Daci_2418 [mdtC].
* L-Noradrenaline/L-Adrenaline activates Daci_4238 [qseC].
* Daci_4238 [qseC] activates Daci_4239 [qseB] by phosphorylation.
* Daci_4239 [qseB] induces expression of Daci_0617 [fliC]/Daci_0618 [fliC], Daci_0596 [fliA], Daci_0604 [motA], Daci_2236 [flhD] and Daci_2235 [flhC].
* Potassium cation activates Daci_5921 [kdpD].
* Daci_5921 [kdpD] activates Daci_5920 [kdpE] by phosphorylation.
* Daci_5920 [kdpE] induces expression of Daci_5925 [kdpA], Daci_5923 [kdpB] and Daci_5924 [kdpC].
* Daci_1323 [tctE] group (Daci_1323 [tctE], Daci_2516 [tctE], Daci_2754 [tctE], Daci_3803 [tctE]) activates Daci_2517 [tctD]/Daci_3802 [tctD] by phosphorylation.
* Daci_2517 [tctD]/Daci_3802 [tctD] induces expression of Daci_0285 [tctA] group (Daci_0285 [tctA], Daci_2520 [tctA], Daci_3049 [tctA], Daci_5393 [tctA]), Daci_2519 [tctB]/Daci_3050 [tctB]/Daci_5394 [tctB] and Daci_0982 [tctC] group (Daci_0982 [tctC], Daci_2518 [tctC], Daci_3051 [tctC], Daci_3804 [tctC], Daci_5058 [tctC], Daci_5795 [tctC]).
* Daci_4853 [glnD] activates Daci_4762 [glnB]/Daci_4874 [glnB].
* Daci_4762 [glnB]/Daci_4874 [glnB] activates Daci_5000 [glnL].
* Daci_5000 [glnL] activates Daci_4999 [glnG] by phosphorylation.
* Daci_4999 [glnG] induces expression of Daci_5002 [glnA].
* Zinc cation/Lead is linked to Daci_2058 [zraS] (relation type not given).
* Nitrogen is linked to Daci_5000 [glnL] and Daci_0515 [ntrY] (relation type not given).
* Daci_0515 [ntrY] activates Daci_0516 [ntrX] by phosphorylation.
* Succinate/(S)-Malate/L-Aspartate is linked to Daci_4294 [dctB] (relation type not given).
* Daci_1504 [pilS] activates the complex of Daci_1503 [pilR] + Daci_0674 [rpoN]/Daci_4348 [rpoN] by phosphorylation.
* The complex of Daci_1503 [pilR] + Daci_0674 [rpoN]/Daci_4348 [rpoN] induces expression of Daci_0864 [pilA].
* L-Noradrenaline/L-Adrenaline is linked to Daci_4238 [qseC] (relation type not given).
* The complex of Daci_1575 [pilJ] + Daci_1576 [chpA] + Daci_1574 [pilI] activates Daci_1572 [pilG] and Daci_1573 [pilH] by phosphorylation.
* The complex of Daci_0655 [cheA] + Daci_1684 [aer] group (Daci_1684 [aer], Daci_2372 [aer], Daci_5286 [aer], Daci_0036 [mcp], Daci_0172 [mcp], Daci_0582 [mcp], Daci_0740 [mcp], Daci_0742 [mcp], Daci_1600 [mcp], Daci_2325 [mcp], Daci_3084 [mcp], Daci_3266 [mcp], Daci_3475 [mcp], Daci_3477 [mcp], Daci_3618 [mcp], Daci_3767 [mcp], Daci_3786 [mcp], Daci_3834 [mcp], Daci_4297 [mcp], Daci_4414 [mcp], Daci_4524 [mcp], Daci_4877 [mcp], Daci_4878 [mcp], Daci_5082 [mcp], Daci_5361 [mcp], Daci_5399 [mcp], Daci_5410 [mcp], Daci_5413 [mcp], Daci_5852 [mcp]) + Daci_0656 [cheW]/Daci_0741 [cheW] activates Daci_0602 [cheY]/Daci_0654 [cheY], Daci_0659 [cheB]/Daci_3829 [cheB] and Daci_3759 [cheV] by phosphorylation.
* Daci_0659 [cheB]/Daci_3829 [cheB] inhibits Daci_1684 [aer] group by demethylation.
* Daci_0657 [cheR]/Daci_3830 [cheR] activates Daci_1684 [aer] group by methylation.
* Succinate/Fumarate is linked to Daci_0847 [dctS] (relation type not given).
* Daci_0847 [dctS] activates Daci_0846 [dctR] by phosphorylation.
* Daci_0846 [dctR] induces expression of Daci_0731 [dctP] group (Daci_0731 [dctP], Daci_1360 [dctP], Daci_2243 [dctP], Daci_2244 [dctP], Daci_3764 [dctP], Daci_5333 [dctP], Daci_5644 [dctP], Daci_5943 [dctP]), Daci_0730 [dctQ] group (Daci_0730 [dctQ], Daci_1362 [dctQ], Daci_2246 [dctQ], Daci_3762 [dctQ], Daci_5944 [dctQ], Daci_5645 [dctQM]) and Daci_0729 [dctM] group (Daci_0729 [dctM], Daci_1361 [dctM], Daci_2245 [dctM], Daci_3763 [dctM], Daci_5945 [dctM], Daci_5645 [dctQM]).
* Daci_5317 [algZ] activates Daci_5318 [algR] by phosphorylation.
* Daci_0674 [rpoN]/Daci_4348 [rpoN] induces expression of Daci_4294 [dctB].
* Daci_4294 [dctB] activates Daci_4293 [aauR] by phosphorylation.
* Daci_4293 [aauR] induces expression of Daci_0564 [aspQ], Daci_1367 [gltL], Daci_1366 [gltK], Daci_1365 [gltJ] and Daci_0070 [gltI]/Daci_1364 [gltI].
* L-Glutamate is linked to Daci_4294 [dctB] (relation type not given).
* Daci_4062 [regB] activates Daci_4063 [regA] by phosphorylation.
* Daci_4063 [regA] induces expression of Daci_1565 [CYC]/Daci_2749 [CYC], Daci_5503 [UQCRFS1], Daci_5502 [CYTB], Daci_5501 [CYC1], Daci_2775 [ccoN], Daci_2776 [ccoO], Daci_2777 [ccoQ], Daci_2778 [ccoP], Daci_2397 [cydA], Daci_2398 [cydB] and Daci_2399 [cydX].
* Daci_0635 [flgM] inhibits Daci_0596 [fliA].

## Genes
* Daci_4912: PAS/PAC sensor signal transduction histidine kinase [K07636; EC 2.7.13.3]
* Daci_4913: two component transcriptional regulator, winged helix family [K07657]
* Daci_5567: Alkaline phosphatase [K01077; EC 3.1.3.1]
* Daci_5568: Alkaline phosphatase [K01077; EC 3.1.3.1]
* Daci_2357: putative phosphatase or phosphodiesterase [K01113; EC 3.1.3.1]
* Daci_4037: Alkaline phosphatase [K01113; EC 3.1.3.1]
* Daci_5032: Alkaline phosphatase [K01113; EC 3.1.3.1]
* Daci_4918: phosphate ABC transporter, periplasmic phosphate-binding protein [K02040]
* Daci_2851: histidine kinase [K07638; EC 2.7.13.3]
* Daci_2852: two component transcriptional regulator, winged helix family [K07659]
* Daci_1594: protease Do [K04771; EC 3.4.21.107]
* Daci_5265: protease Do [K04771; EC 3.4.21.107]
* Daci_5424: histidine kinase [K07641; EC 2.7.13.3]
* Daci_5423: two component transcriptional regulator, winged helix family [K07663]
* Daci_3144: histidine kinase [K07642; EC 2.7.13.3]
* Daci_3145: two component transcriptional regulator, winged helix family [K07664]
* Daci_2256: efflux transporter, RND family, MFP subunit [K07799]
* Daci_2420: efflux transporter, RND family, MFP subunit [K07799]
* Daci_2257: acriflavin resistance protein [K07788]
* Daci_2419: acriflavin resistance protein [K07788]
* Daci_2258: acriflavin resistance protein [K07789]
* Daci_2418: acriflavin resistance protein [K07789]
* Daci_0452: heavy metal sensor signal transduction histidine kinase [K07644; EC 2.7.13.3]
* Daci_1092: heavy metal sensor signal transduction histidine kinase [K07644; EC 2.7.13.3]
* Daci_1712: heavy metal sensor signal transduction histidine kinase [K07644; EC 2.7.13.3]
* Daci_0451: two component heavy metal response transcriptional regulator, winged helix family [K07665]
* Daci_0726: two component transcriptional regulator, winged helix family [K07665]
* Daci_1091: two component heavy metal response transcriptional regulator, winged helix family [K07665]
* Daci_1713: two component heavy metal response transcriptional regulator, winged helix family [K07665]
* Daci_1729: putative two component transcriptional regulator, winged helix family [K07665]
* Daci_0475: putative outer membrane cation efflux protein [K07796]
* Daci_0471: hypothetical protein [K07810]
* Daci_0474: efflux transporter, RND family, MFP subunit [K07798]
* Daci_0473: heavy metal efflux pump, CzcA family [K07787]
* Daci_4238: histidine kinase [K07645; EC 2.7.13.3]
* Daci_4239: two component transcriptional regulator, winged helix family [K07666]
* Daci_2236: flagellar transcriptional activator [K02403]
* Daci_2235: flagellar transcriptional activator FlhC [K02402]
* Daci_0617: flagellin domain protein [K02406]
* Daci_0618: flagellin domain protein [K02406]
* Daci_0596: RNA polymerase, sigma 28 subunit, FliA/WhiG [K02405]
* Daci_0604: MotA/TolQ/ExbB proton channel [K02556]
* Daci_5921: osmosensitive K+ channel signal transduction histidine kinase [K07646; EC 2.7.13.3]
* Daci_5920: two component transcriptional regulator, winged helix family [K07667]
* Daci_5925: potassium-transporting ATPase, A subunit [K01546]
* Daci_5923: K+-transporting ATPase, B subunit [K01547; EC 7.2.2.6]
* Daci_5924: potassium-transporting ATPase, C subunit [K01548]
* Daci_1323: histidine kinase [K07649; EC 2.7.13.3]
* Daci_2516: histidine kinase [K07649; EC 2.7.13.3]
* Daci_2754: histidine kinase [K07649; EC 2.7.13.3]
* Daci_3803: histidine kinase [K07649; EC 2.7.13.3]
* Daci_2517: two component transcriptional regulator, winged helix family [K07774]
* Daci_3802: two component transcriptional regulator, winged helix family [K07774]
* Daci_0285: conserved hypothetical protein [K07793]
* Daci_2520: protein of unknown function DUF112 transmembrane [K07793]
* Daci_3049: protein of unknown function DUF112 transmembrane [K07793]
* Daci_5393: protein of unknown function DUF112 transmembrane [K07793]
* Daci_2519: conserved hypothetical protein [K07794]
* Daci_3050: small permease component of tripartite tricarboxylate transporter [K07794]
* Daci_5394: protein of unknown function DUF1468 [K07794]
* Daci_0982: conserved hypothetical protein [K07795]
* Daci_2518: conserved hypothetical protein [K07795]
* Daci_3051: conserved hypothetical protein [K07795]
* Daci_3804: conserved hypothetical protein [K07795]
* Daci_5058: conserved hypothetical protein [K07795]
* Daci_5795: conserved hypothetical protein [K07795]
* Daci_4065: cytochrome oxidase assembly [K02259; EC 1.17.99.9]
* Daci_0001: chromosomal replication initiator protein DnaA [K02313]
* Daci_2937: AMP-dependent synthetase and ligase [K03367; EC 6.1.1.13]
* Daci_2938: phosphopantetheine-binding [K14188; EC 6.1.1.13]
* Daci_0202: HpcH/HpaI aldolase [K01644; EC 4.1.3.34]
* Daci_2431: HpcH/HpaI aldolase [K01644; EC 4.1.3.34]
* Daci_3511: Citrate (pro-3S)-lyase [K01644; EC 4.1.3.34]
* Daci_5317: histidine kinase internal region [K08082; EC 2.7.13.3]
* Daci_5318: two component transcriptional regulator, LytTR family [K08083]
* Daci_1105: GAF sensor signal transduction histidine kinase [K07673; EC 2.7.13.3]
* Daci_1106: two component transcriptional regulator, LuxR family [K07684]
* Daci_1109: nitrate reductase, alpha subunit [K00370; EC 1.7.5.1, 1.7.99.-]
* Daci_1110: nitrate reductase, beta subunit [K00371; EC 1.7.5.1, 1.7.99.-]
* Daci_1112: respiratory nitrate reductase, gamma subunit [K00374; EC 1.7.5.1, 1.7.99.-]
* Daci_1111: nitrate reductase molybdenum cofactor assembly chaperone [K00373]
* Daci_0652: response regulator receiver sensor signal transduction histidine kinase [K07675; EC 2.7.13.3]
* Daci_3078: histidine kinase [K07677; EC 2.7.13.3]
* Daci_3080: histidine kinase [K07677; EC 2.7.13.3]
* Daci_3937: Hpt sensor hybrid histidine kinase [K07677; EC 2.7.13.3]
* Daci_3081: two component transcriptional regulator, LuxR family [K07687]
* Daci_3936: two component transcriptional regulator, LuxR family [K07687]
* Daci_3938: two component transcriptional regulator, LuxR family [K07687]
* Daci_0651: two component transcriptional regulator, LuxR family [K07689]
* Daci_2366: histidine kinase [K07679; EC 2.7.13.3]
* Daci_5935: fimbrial biogenesis outer membrane usher protein [K07347]
* Daci_5938: fimbrial biogenesis outer membrane usher protein [K07347]
* Daci_2075: Flp/Fap pilin component [K02651]
* Daci_2076: Flp/Fap pilin component [K02651]
* Daci_2073: Flp pilus assembly protein CpaB [K02279]
* Daci_2072: type II and III secretion system protein [K02280]
* Daci_2071: Flp pilus assembly protein ATPase CpaE-like protein [K02282]
* Daci_2070: type II secretion system protein E [K02283; EC 7.4.2.8]
* Daci_2069: type II secretion system protein [K12510]
* Daci_2068: type II secretion system protein [K12511]
* Daci_2067: Tetratricopeptide TPR_2 repeat protein [K27079]
* Daci_2063: membrane protein-like protein [K27080]
* Daci_4853: UTP-GlnB uridylyltransferase, GlnD [K00990; EC 2.7.7.59]
* Daci_4762: nitrogen regulatory protein P-II [K04751]
* Daci_4874: nitrogen regulatory protein P-II [K04751]
* Daci_5000: signal transduction histidine kinase, nitrogen specific, NtrB [K07708; EC 2.7.13.3]
* Daci_4999: nitrogen metabolism transcriptional regulator, NtrC, Fis Family [K07712]
* Daci_5002: glutamine synthetase, type I [K01915; EC 6.3.1.2]
* Daci_0515: PAS/PAC sensor signal transduction histidine kinase [K13598; EC 2.7.13.3]
* Daci_0516: two component transcriptional regulator, Fis family [K13599]
* Daci_2058: histidine kinase [K07709; EC 2.7.13.3]
* Daci_0025: acetyl-CoA acetyltransferase [K00626; EC 2.3.1.9]
* Daci_0192: acetyl-CoA acetyltransferase [K00626; EC 2.3.1.9]
* Daci_3601: acetyl-CoA acetyltransferase [K00626; EC 2.3.1.9]
* Daci_4603: acetyl-CoA acetyltransferase [K00626; EC 2.3.1.9]
* Daci_5988: acetyl-CoA acetyltransferase [K00626; EC 2.3.1.9]
* Daci_0237: sodium:dicarboxylate symporter [K11103]
* Daci_2923: sodium:dicarboxylate symporter [K11103]
* Daci_1504: histidine kinase [K02668; EC 2.7.13.3]
* Daci_1503: two component, sigma54 specific, transcriptional regulator, Fis family [K02667]
* Daci_0674: RNA polymerase, sigma 54 subunit, RpoN [K03092]
* Daci_4348: RNA polymerase, sigma 54 subunit, RpoN [K03092]
* Daci_0864: pilin [K02650]
* Daci_0657: MCP methyltransferase, CheR-type [K00575; EC 2.1.1.80]
* Daci_3830: MCP methyltransferase, CheR-type [K00575; EC 2.1.1.80]
* Daci_0036: methyl-accepting chemotaxis sensory transducer [K03406]
* Daci_0172: methyl-accepting chemotaxis sensory transducer [K03406]
* Daci_0582: methyl-accepting chemotaxis sensory transducer [K03406]
* Daci_0740: methyl-accepting chemotaxis sensory transducer [K03406]
* Daci_0742: methyl-accepting chemotaxis sensory transducer [K03406]
* Daci_1600: methyl-accepting chemotaxis sensory transducer [K03406]
* Daci_2325: methyl-accepting chemotaxis sensory transducer [K03406]
* Daci_3084: methyl-accepting chemotaxis sensory transducer [K03406]
* Daci_3266: methyl-accepting chemotaxis sensory transducer [K03406]
* Daci_3475: methyl-accepting chemotaxis sensory transducer [K03406]
* Daci_3477: methyl-accepting chemotaxis sensory transducer with Cache sensor [K03406]
* Daci_3618: methyl-accepting chemotaxis sensory transducer [K03406]
* Daci_3767: methyl-accepting chemotaxis sensory transducer [K03406]
* Daci_3786: methyl-accepting chemotaxis sensory transducer with Cache sensor [K03406]
* Daci_3834: methyl-accepting chemotaxis sensory transducer [K03406]
* Daci_4297: methyl-accepting chemotaxis sensory transducer [K03406]
* Daci_4414: methyl-accepting chemotaxis sensory transducer [K03406]
* Daci_4524: methyl-accepting chemotaxis sensory transducer [K03406]
* Daci_4877: methyl-accepting chemotaxis sensory transducer [K03406]
* Daci_4878: methyl-accepting chemotaxis sensory transducer [K03406]
* Daci_5082: methyl-accepting chemotaxis sensory transducer [K03406]
* Daci_5361: methyl-accepting chemotaxis sensory transducer [K03406]
* Daci_5399: methyl-accepting chemotaxis sensory transducer with Pas/Pac sensor [K03406]
* Daci_5410: methyl-accepting chemotaxis sensory transducer [K03406]
* Daci_5413: methyl-accepting chemotaxis sensory transducer [K03406]
* Daci_5852: methyl-accepting chemotaxis sensory transducer [K03406]
* Daci_1684: methyl-accepting chemotaxis sensory transducer with Pas/Pac sensor [K03776]
* Daci_2372: methyl-accepting chemotaxis sensory transducer with Pas/Pac sensor [K03776]
* Daci_5286: methyl-accepting chemotaxis sensory transducer with Pas/Pac sensor [K03776]
* Daci_0656: CheW protein [K03408]
* Daci_0741: CheW protein [K03408]
* Daci_0655: CheA signal transduction histidine kinase [K03407; EC 2.7.13.3]
* Daci_0602: response regulator receiver protein [K03413]
* Daci_0654: response regulator receiver protein [K03413]
* Daci_0659: response regulator receiver modulated CheB methylesterase [K03412; EC 3.1.1.61, 3.5.1.44]
* Daci_3829: CheB methylesterase [K03412; EC 3.1.1.61, 3.5.1.44]
* Daci_3759: response regulator receiver modulated CheW protein [K03415]
* Daci_1575: methyl-accepting chemotaxis sensory transducer [K02660]
* Daci_1574: CheW protein [K02659]
* Daci_1576: CheA signal transduction histidine kinase [K06596]
* Daci_1572: response regulator receiver protein [K02657]
* Daci_1573: response regulator receiver protein [K02658]
* Daci_3827: response regulator receiver protein [K13589]
* Daci_0847: PAS/PAC sensor signal transduction histidine kinase [K11711; EC 2.7.13.3]
* Daci_0846: two component transcriptional regulator, LuxR family [K11712]
* Daci_0731: TRAP dicarboxylate transporter, DctP subunit [K11688]
* Daci_1360: TRAP dicarboxylate transporter, DctP subunit [K11688]
* Daci_2243: TRAP dicarboxylate transporter-DctP subunit [K11688]
* Daci_2244: TRAP dicarboxylate transporter-DctP subunit [K11688]
* Daci_3764: TRAP dicarboxylate transporter, DctP subunit [K11688]
* Daci_5333: TRAP dicarboxylate transporter-DctP subunit [K11688]
* Daci_5644: TRAP dicarboxylate transporter, DctP subunit [K11688]
* Daci_5943: TRAP dicarboxylate transporter, DctP subunit [K11688]
* Daci_0730: Tripartite ATP-independent periplasmic transporter DctQ component [K11689]
* Daci_1362: Tripartite ATP-independent periplasmic transporter DctQ component [K11689]
* Daci_2246: Tripartite ATP-independent periplasmic transporter DctQ component [K11689]
* Daci_3762: Tripartite ATP-independent periplasmic transporter DctQ component [K11689]
* Daci_5944: Tripartite ATP-independent periplasmic transporter DctQ component [K11689]
* Daci_0729: TRAP dicarboxylate transporter, DctM subunit [K11690]
* Daci_1361: TRAP dicarboxylate transporter, DctM subunit [K11690]
* Daci_2245: TRAP dicarboxylate transporter, DctM subunit [K11690]
* Daci_3763: TRAP dicarboxylate transporter, DctM subunit [K11690]
* Daci_5945: TRAP dicarboxylate transporter, DctM subunit [K11690]
* Daci_5645: TRAP C4-dicarboxylate transport system permease DctM subunit [K21393]
* Daci_4246: molydopterin dinucleotide-binding region [K08357]
* Daci_4244: 4Fe-4S ferredoxin iron-sulfur binding domain protein [K08358]
* Daci_4245: Polysulphide reductase NrfD [K08359]
* Daci_4294: histidine kinase [K10125, K17060; EC 2.7.13.3, 2.7.13.3]
* Daci_4293: two component, sigma54 specific, transcriptional regulator, Fis family [K17061]
* Daci_1367: ABC transporter related [K10004; EC 7.4.2.1]
* Daci_1366: polar amino acid ABC transporter, inner membrane subunit [K10002]
* Daci_1365: polar amino acid ABC transporter, inner membrane subunit [K10003]
* Daci_0070: extracellular solute-binding protein family 3 [K10001]
* Daci_1364: extracellular solute-binding protein family 3 [K10001]
* Daci_0564: L-asparaginase, type II [K05597; EC 3.5.1.38]
* Daci_0775: transcriptional regulator, Crp/Fnr family [K10914]
* Daci_1160: transcriptional regulator, Crp/Fnr family [K10914]
* Daci_1379: transcriptional regulator, Crp/Fnr family [K10914]
* Daci_1825: cyclic nucleotide-binding protein [K10914]
* Daci_2132: transcriptional regulator, Crp/Fnr family [K10914]
* Daci_3287: transcriptional regulator, Crp/Fnr family [K10914]
* Daci_4881: transcriptional regulator, Crp/Fnr family [K10914]
* Daci_4994: cyclic nucleotide-binding protein [K10914]
* Daci_5739: cyclic nucleotide-binding protein [K10914]
* Daci_6054: cyclic nucleotide-binding protein [K10914]
* Daci_4062: histidine kinase [K15011; EC 2.7.13.3]
* Daci_4063: two component transcriptional regulator, Fis family [K15012]
* Daci_5503: ubiquinol-cytochrome c reductase, iron-sulfur subunit [K00411; EC 7.1.1.8]
* Daci_5502: Cytochrome b/b6 domain [K00412]
* Daci_5501: cytochrome c1 [K00413]
* Daci_1565: cytochrome c class I [K08738]
* Daci_2749: cytochrome c class I [K08738]
* Daci_2775: cytochrome c oxidase, cbb3-type, subunit I [K00404; EC 7.1.1.9]
* Daci_2776: cytochrome c oxidase, cbb3-type, subunit II [K00405]
* Daci_2777: Cbb3-type cytochrome oxidase component [K00407]
* Daci_2778: cytochrome c oxidase, cbb3-type, subunit III [K00406]
* Daci_2397: cytochrome bd ubiquinol oxidase subunit I [K00425; EC 7.1.1.7]
* Daci_2398: cytochrome d ubiquinol oxidase, subunit II [K00426; EC 7.1.1.7]
* Daci_2399: cyd operon protein YbgT [K00424; EC 7.1.1.7]
* Daci_3056: outer membrane efflux protein [K12340]
* Daci_3958: type I secretion outer membrane protein, TolC family [K12340]
* Daci_4572: outer membrane efflux protein [K12340]
* Daci_2001: protein tyrosine phosphatase [K25307; EC 3.1.3.48]
* Daci_2945: UDP-N-acetylglucosamine 2-epimerase [K01791; EC 5.1.3.14]
* Daci_3268: RNA polymerase, sigma-24 subunit, ECF subfamily [K23514]
* Daci_3271: RNA polymerase, sigma-24 subunit, ECF subfamily [K23514]
* Daci_3563: RNA polymerase, sigma-24 subunit, ECF subfamily [K23514]
* Daci_5890: RNA polymerase, sigma-24 subunit, ECF subfamily [K23514]
* Daci_5893: RNA polymerase, sigma-24 subunit, ECF subfamily [K23514]
* Daci_1170: anti-FecI sigma factor, FecR [K07165]
* Daci_2952: anti-FecI sigma factor, FecR [K07165]
* Daci_3269: anti-FecI sigma factor, FecR [K07165]
* Daci_3272: anti-FecI sigma factor, FecR [K07165]
* Daci_3275: anti-FecI sigma factor, FecR [K07165]
* Daci_3326: anti-FecI sigma factor, FecR [K07165]
* Daci_3562: anti-FecI sigma factor, FecR [K07165]
* Daci_4751: anti-FecI sigma factor, FecR [K07165]
* Daci_5853: anti-FecI sigma factor, FecR [K07165]
* Daci_5891: anti-FecI sigma factor, FecR [K07165]
* Daci_5894: anti-FecI sigma factor, FecR [K07165]
* Daci_0635: putative anti-sigma-28 factor, FlgM [K02398]

## Compounds on the reference map, across all species
Oxygen; Orthophosphate; L-Glutamate; D-Glucose; Manganese; Oxaloacetate; Zinc cation; Succinate; L-Aspartate; L-Glutamine; Copper; Nitrite; D-Glucose 6-phosphate; Fumarate; (S)-Malate; Citrate; Acetoacetate; CO; Potassium cation; Nitrate; Hydrogen; Nickel; Magnesium cation; Ubiquinone; Nitric oxide; L-Noradrenaline; Nitrogen; L-Adrenaline; Menaquinone; L-Fucose; Trimethylamine N-oxide; Bacitracin; Tetrathionate; (3R)-3-Hydroxydodecanoyl-[acyl-carrier protein]; 2-Demethylmenaquinone; Fe-enterobactin; Vancomycin; Lead; Polymyxin B; N-(3-(S)-Hydroxybutyryl)homoserine lactone; 3-Hydroxy-palmitic acid methyl ester; Ramoplanin A2; Colistin sulfate; Fe3+; AI-2; 3',5'-Cyclic diGMP; CAI-1; 12-Methyltetradecanoic acid; cis-11-Methyl-2-dodecenoic acid; AIP-1; CSP; AIP-2; AIP-3; AIP-4; AgrD1 peptide

## Related pathways
* Oxidative phosphorylation; Peptidoglycan biosynthesis; Nitrogen metabolism; Bacterial chemotaxis; Flagellar assembly; Bacterial secretion system
